Biosynthesis of various plant secondary metabolites - Mixta hanseatica
KEGG pathway mhan00999
Organism: Mixta hanseatica (Prokaryotes > Bacteria > Enterobacteria > Mixta)
Derived from the reference map by orthology, which does not show that the pathway is active here.
Only part of this genome's gene assignments is listed here.
Class: Metabolism > Biosynthesis of other secondary metabolites

[Reactions]
  L-Methionine => S-Adenosyl-L-methionine. Orthophosphate + Diphosphate + S-Adenosyl-L-methionine <=> ATP + L-Methionine + H2O (R00177, EC 2.5.1.6). Catalysed by S-adenosylmethionine synthetase: metK (K6958_16940).
  cis-beta-D-Glucosyl-2-hydroxycinnamate => cis-2-Hydroxycinnamate. cis-beta-D-Glucosyl-2-hydroxycinnamate + H2O <=> cis-2-Hydroxycinnamate + D-Glucose (R04998, EC 3.2.1.21). Catalysed by beta-glucosidase: bglX (K6958_07285).
  3-Dehydroshikimate => 3,5-Dehydroshikimate. 3-Dehydroshikimate + NADP+ <=> 3,5-Dehydroshikimate + NADPH + H+ (R12885, EC 1.1.1.25). Catalysed by shikimate dehydrogenase: aroE (K6958_02175).
